Retinol metabolism - Sphaerodactylus townsendi (Townsend's least gecko)
KEGG pathway stow00830
Organism: Sphaerodactylus townsendi (Townsend's least gecko) (Eukaryotes > Animals > Reptiles > Squamata)
Derived from the reference map by orthology, which does not show that the pathway is active here.
Class: Metabolism > Metabolism of cofactors and vitamins

[Reactions]
- beta-Carotene => Retinal. beta-Carotene + Oxygen <=> 2 Retinal (R00032, EC 1.13.11.63). Catalysed by beta-carotene 15,15'-dioxygenase: BCO1 (125443273).
- Retinal => Retinoate. Retinal + NAD+ + H2O <=> Retinoate + NADH + H+ (R02123, EC 1.2.1.36). Catalysed by retinal dehydrogenase: ALDH1A2 (125424467), ALDH1A3 (125424633), ALDH1A1 (125436716).
- Retinoate => all-trans-Retinoyl-beta-glucuronide. Retinoate + UDP-glucuronate <=> all-trans-Retinoyl-beta-glucuronide + UDP (R02902, EC 2.4.1.17). Catalysed by glucuronosyltransferase: 125434740, 125438052, 125441039.
- Retinoate => all-trans-18-Hydroxyretinoic acid. Retinoate + [Reduced NADPH---hemoprotein reductase] + Oxygen <=> all-trans-18-Hydroxyretinoic acid + [Oxidized NADPH---hemoprotein reductase] + H2O (R08390, EC 1.14.14.1, 1.14.14.-). Catalysed by cytochrome P450 family 1 subfamily A1: 125424760; cytochrome P450 family 3 subfamily A: 125431001, 125431204, 125431383; cytochrome P450 family 26 subfamily A: 125438351; cytochrome P450 family 26 subfamily B: 125440266; cytochrome P450 family 26 subfamily C: 125438100.
- Retinoate => all-trans-5,6-Epoxyretinoic acid. Retinoate + NADPH + H+ + Oxygen <=> all-trans-5,6-Epoxyretinoic acid + NADP+ + H2O (R08391, EC 1.14.14.1). Catalysed by cytochrome P450 family 3 subfamily A: 125431001, 125431204, 125431383.
- Retinoate => all-trans-4-Hydroxyretinoic acid. Retinoate + [Reduced NADPH---hemoprotein reductase] + Oxygen <=> all-trans-4-Hydroxyretinoic acid + [Oxidized NADPH---hemoprotein reductase] + H2O (R08392, EC 1.14.14.1, 1.14.14.-). Catalysed by cytochrome P450 family 1 subfamily A1: 125424760; cytochrome P450 family 3 subfamily A: 125431001, 125431204, 125431383; cytochrome P450 family 26 subfamily A: 125438351; cytochrome P450 family 26 subfamily B: 125440266; cytochrome P450 family 26 subfamily C: 125438100.
- Retinal => Retinoate. Retinal + Oxygen + H2O <=> Retinoate + Hydrogen peroxide (R02125, EC 1.2.3.1). Catalysed by aldehyde oxidase: 125426207, 125427118, 125427247.
- 11-cis-Retinal <=> 11-cis-Retinol. 11-cis-Retinol + NAD+ <=> 11-cis-Retinal + NADH + H+ (R03048, EC 1.1.1.315, 1.1.1.-). Catalysed by 11-cis-retinol dehydrogenase / 3alpha-hydroxysteroid dehydrogenase: RDH5 (125427669); retinol dehydrogenase 10: 125433531, RDH10 (125438946).
- 11-cis-Retinol => 11-cis-Retinyl palmitate. Palmitoyl-CoA + 11-cis-Retinol <=> CoA + 11-cis-Retinyl palmitate (R08381, EC 2.3.1.76). Catalysed by diacylglycerol O-acyltransferase 1: DGAT1 (125425140).
- 11-cis-Retinol => 11-cis-Retinyl palmitate. Palmitoylphosphatidylcholine + 11-cis-Retinol <=> 11-cis-Retinyl palmitate + 2-Acyl-sn-glycero-3-phosphocholine (R08389, EC 2.3.1.135). Catalysed by phosphatidylcholine-retinol O-acyltransferase: LRAT (125440301).
- 11-cis-Retinal <=> 11-cis-Retinol. 11-cis-Retinol + NADP+ <=> 11-cis-Retinal + NADPH + H+ (R08380, EC 1.1.1.-). Catalysed by retinol dehydrogenase 10: 125433531, RDH10.
- 9-cis-Retinol <=> 9-cis-Retinal. 9-cis-Retinol + NAD+ <=> 9-cis-Retinal + NADH + H+ (R08382, EC 1.1.1.315). Catalysed by 11-cis-retinol dehydrogenase / 3alpha-hydroxysteroid dehydrogenase: RDH5.
- 9-cis-Retinal => 9-cis-Retinoic acid. 9-cis-Retinal + Oxygen + H2O <=> 9-cis-Retinoic acid + Hydrogen peroxide (R08384, EC 1.2.3.1). Catalysed by aldehyde oxidase: 125426207, 125427118, 125427247.
- 9-cis-Retinal => 9-cis-Retinoic acid. 9-cis-Retinal + NAD+ + H2O <=> 9-cis-Retinoic acid + NADH + H+ (R08385, EC 1.2.1.36). Catalysed by retinal dehydrogenase: ALDH1A2, ALDH1A3, ALDH1A1.
- 9-cis-Retinol <=> 9-cis-Retinal. 9-cis-Retinol + NADP+ <=> 9-cis-Retinal + NADPH + H+ (R08383, EC 1.1.1.-). Catalysed by dehydrogenase/reductase SDR family member 4: 125444616; retinol dehydrogenase 12: RDH12 (125426000).
- Retinol <=> Retinal. Retinol + NAD+ <=> Retinal + NADH + H+ (R02124, EC 1.1.1.1, 1.1.1.105). Catalysed by S-(hydroxymethyl)glutathione dehydrogenase / alcohol dehydrogenase: 125440355; retinol dehydrogenase / 3alpha-hydroxysteroid dehydrogenase: DHRS9 (125427051); 17beta-estradiol 17-dehydrogenase / all-trans-retinol dehydrogenase (NAD+) / 3alpha(17beta)-hydroxysteroid dehydrogenase (NAD+): 125430225, 125430298, 125430340; alcohol dehydrogenase 1/7: 125439868, 125439870, 125439871, 125439881, 125440306; all-trans-retinol dehydrogenase (NAD+): 125439184, 125439447; dehydrogenase/reductase SDR family member 7C: DHRS7C (125428013).
- Retinol => Retinyl ester. Acyl-CoA + Retinol <=> CoA + Retinyl ester (R02366, EC 2.3.1.76). Catalysed by diacylglycerol O-acyltransferase 1: DGAT1.
- Retinol <=> Retinyl palmitate. Palmitoyl-CoA + Retinol <=> CoA + Retinyl palmitate (R02367, EC 2.3.1.76). Catalysed by diacylglycerol O-acyltransferase 1: DGAT1.
- Retinol => all-trans-13,14-Dihydroretinol. all-trans-13,14-Dihydroretinol + Acceptor <=> Retinol + Reduced acceptor (R07163, EC 1.3.99.23). Catalysed by all-trans-retinol 13,14-reductase: RETSAT (125441434).
- Retinol <=> Retinal. Retinol + NADP+ <=> Retinal + NADPH + H+ (R08379, EC 1.1.1.300, 1.1.1.-). Catalysed by short-chain dehydrogenase/reductase 3: DHRS3 (125445782); dehydrogenase/reductase SDR family member 4: 125444616; retinol dehydrogenase 8: RDH8 (125429664); retinol dehydrogenase 10: 125433531, RDH10; retinol dehydrogenase 12: RDH12.
- Retinol => Retinyl ester. Phosphatidylcholine + Retinol <=> 2-Acyl-sn-glycero-3-phosphocholine + Retinyl ester (R08387, EC 2.3.1.135). Catalysed by phosphatidylcholine-retinol O-acyltransferase: LRAT.
- Retinyl ester => 11-cis-Retinol. Retinyl ester + H2O <=> 11-cis-Retinol + Fatty acid (R08388, EC 3.1.1.64). Catalysed by retinoid isomerohydrolase / lutein isomerase: RPE65 (125433812).
- Retinol => all-trans-3,4-Didehydroretinol. Retinol + 2 Reduced adrenal ferredoxin + 2 H+ + Oxygen <=> all-trans-3,4-Didehydroretinol + 2 Oxidized adrenal ferredoxin + 2 H2O (R11952, EC 1.14.19.53). Catalysed by all-trans-retinol 3,4-desaturase: 125427141.
